A KEGG organism pathway
Organism: Yersinia fenwicki NZRM 4767
Genes are placed on KEGG's reference pathway by orthology. The organism may not use every step.
Only part of this genome's gene assignments is listed here.

## Reactions
* 3-[(3aS,4S,5R,7aS)-5-Hydroxy-7a-methyl-1-oxooctahydro-1H-inden-4-yl]-3-oxopropanoyl-CoA => Acetyl-CoA + (3aS,4S,5R,7aS)-5-Hydroxy-7a-methyl-1-oxooctahydro-1H-indene-4-carboxyl-CoA. 3-[(3aS,4S,5R,7aS)-5-Hydroxy-7a-methyl-1-oxooctahydro-1H-inden-4-yl]-3-oxopropanoyl-CoA + CoA <=> (3aS,4S,5R,7aS)-5-Hydroxy-7a-methyl-1-oxooctahydro-1H-indene-4-carboxyl-CoA + Acetyl-CoA (R13479, EC 2.3.1.16). Catalysed by acetyl-CoA acyltransferase: fadI (ACF3VQ_06655), fadA (ACF3VQ_19685).
* 9-Carboxy-6-methyl-3,7-dioxononanoyl-CoA => Acetyl-CoA + 7-Carboxy-4-methyl-5-oxoheptanoyl-CoA. 9-Carboxy-6-methyl-3,7-dioxononanoyl-CoA + CoA <=> 7-Carboxy-4-methyl-5-oxoheptanoyl-CoA + Acetyl-CoA (R13483, EC 2.3.1.16). Catalysed by acetyl-CoA acyltransferase: fadI, fadA.
* 3,24-Dioxocholest-4-en-26-oyl-CoA => Propanoyl-CoA + 3-Oxochol-4-en-24-oyl-CoA. 3,24-Dioxocholest-4-en-26-oyl-CoA + CoA <=> 3-Oxochol-4-en-24-oyl-CoA + Propanoyl-CoA (R13467, EC 2.3.1.16). Catalysed by acetyl-CoA acyltransferase: fadI, fadA.
* 3,22-Dioxochol-4-en-24-oyl-CoA => Acetyl-CoA + 3-Oxopregnene-20-carboxyl-CoA. 3,22-Dioxochol-4-en-24-oyl-CoA + CoA <=> 3-Oxopregnene-20-carboxyl-CoA + Acetyl-CoA (R13471, EC 2.3.1.16). Catalysed by acetyl-CoA acyltransferase: fadI, fadA.

The pathway described above: Steroid degradation - Yersinia fenwicki NZRM 4767
KEGG pathway yfe00984
Class: Metabolism > Xenobiotics biodegradation and metabolism
